# Cell cycle organisation > organelle division > mitochondrion and peroxisome division > PEX11-repression factor (FHA3)

Organism: Arabidopsis thaliana
Source: MapMan bin assignment (PLAZA 5.0)

Genes assigned to this bin (2):
- AT4G14490 (SMAD/FHA domain-containing protein)
- AT3G02400 (SMAD/FHA domain-containing protein)

Identifier: 13.6.2.6
Parent bin: Cell cycle organisation > organelle division > mitochondrion and peroxisome division
